Chorismate biosynthesis in Lactococcus lactis subsp. lactis Il1403

Class: Metabolic intermediate biosynthesis. Proteins placed by automatic annotation (unreviewed entries).

Sub-pathway: chorismate from D-erythrose 4-phosphate and phosphoenolpyruvate
Step 1 of 7: 3-deoxy-7-phosphoheptulonate synthase (EC 2.5.1.54). Genes: aroH (L0064, Q9CG57), aroF (L0063, Q9CJ84)
  D-erythrose 4-phosphate + phosphoenolpyruvate + H2O = 7-phospho-2-dehydro-3-deoxy-D-arabino-heptonate + phosphate [RHEA:14717]
